Pathway: Chloroalkane and chloroalkene degradation - Altererythrobacter epoxidivorans
KEGG pathway aep00625
Organism: Altererythrobacter epoxidivorans (Prokaryotes > Bacteria > Alphaproteobacteria > Altererythrobacter)
The steps and any description are KEGG's general ones. This genome's genes are matched to them by orthology.
Class: Metabolism > Xenobiotics biodegradation and metabolism

Reactions
  trans-3-Chloro-2-propene-1-ol => trans-3-Chloroallyl aldehyde. trans-3-Chloro-2-propene-1-ol + NAD+ <=> trans-3-Chloroallyl aldehyde + NADH + H+ (R05233, EC 1.1.1.1). Catalysed by S-(hydroxymethyl)glutathione dehydrogenase / alcohol dehydrogenase: AMC99_00421, AMC99_00802.
  cis-3-Chloro-2-propene-1-ol => cis-3-Chloroallyl aldehyde. cis-3-Chloro-2-propene-1-ol + NAD+ <=> cis-3-Chloroallyl aldehyde + NADH + H+ (R05234, EC 1.1.1.1). Catalysed by S-(hydroxymethyl)glutathione dehydrogenase / alcohol dehydrogenase: AMC99_00421, AMC99_00802.

Other genes on the map
  AMC99_00211: Hydrolase, haloacid dehalogenase-like family
